Organism: Companilactobacillus pabuli. Proteins placed by automatic annotation (unreviewed entries).

Sub-pathway: (S)-3-hydroxy-3-methylglutaryl-CoA from (R)-mevalonate
Step 1 of 1: hydroxymethylglutaryl-CoA reductase (EC 1.1.1.88). Genes: G6534_01690 (A0A7L7KXC1)
  (R)-mevalonate + 2 NAD(+) + CoA = (3S)-3-hydroxy-3-methylglutaryl-CoA + 2 NADH + 2 H(+) [RHEA:14833]

Pathway: (R)-mevalonate degradation (metabolic intermediate metabolism) in Companilactobacillus pabuli.
